Gluconeogenesis in Calidifontibacter indicus

Class: Carbohydrate biosynthesis. Proteins placed by automatic annotation (unreviewed entries).

Member: phosphoenolpyruvate carboxykinase (GTP) (EC 4.1.1.32). Genes: pckG (DFJ65_0368, A0A3D9UJ10)
  oxaloacetate + GTP = phosphoenolpyruvate + GDP + CO2 [RHEA:10388]
Member: fructose-bisphosphatase (EC 3.1.3.11). Genes: DFJ65_3120 (A0A3D9URZ2)
  beta-D-fructose 1,6-bisphosphate + H2O = beta-D-fructose 6-phosphate + phosphate [RHEA:11064]
Member: pyruvate, water dikinase (EC 2.7.9.2). Genes: DFJ65_3206 (A0A3D9V4L7)
  pyruvate + ATP + H2O = phosphoenolpyruvate + AMP + phosphate + 2 H(+) [RHEA:11364]
Member: triose-phosphate isomerase (EC 5.3.1.1). Genes: tpiA (DFJ65_2098, A0A3D9UP52)
  D-glyceraldehyde 3-phosphate = dihydroxyacetone phosphate [RHEA:18585]
